Idiomarina loihiensis SN11
==========================

Carbohydrate-active enzymes of this genome, by CAZy family (locus or protein name [GenBank protein]).
Taxonomy ID: 135577
Lineage: cellular organisms; Bacteria; Pseudomonadati; Pseudomonadota; Gammaproteobacteria; Alteromonadales; Idiomarinaceae; Idiomarina
Glycoside Hydrolases (GH) in 14 proteins; GlycosylTransferases (GT) in 15 proteins; Carbohydrate Esterases (CE) in 1 proteins; Carbohydrate-Binding Modules (CBM) in 3 proteins

GH3
  KF946_06585 (NagZ) [UTW34235.1]
GH23
  KF946_11605 [UTW32646.1]
  KF946_08705 (MltF) [UTW32104.1]
  KF946_03070 [UTW33571.1]
  KF946_10690 [UTW32474.1]
GH43+CBM42
  KF946_11265 [UTW32580.1]
GH73
  KF946_07775 (FlgJ) [UTW31937.1]
GH103
  KF946_06810 (MltB) [UTW34272.1]
  KF946_02375 [UTW33453.1]
GH105
  KF946_08745 [UTW32111.1]
GH114
  KF946_11805 [UTW32684.1]
GHnc
  KF946_02910 [UTW33542.1]
  KF946_04930 [UTW33925.1]
  KF946_06815 [UTW34273.1]
GT1
  KF946_02570 [UTW33487.1]
GT2
  KF946_05515 [UTW34033.1]
  KF946_08895 [UTW32139.1]
  KF946_11020 [UTW32535.1]
GT4
  KF946_08845 [UTW32130.1]
  KF946_11075 [UTW32546.1]
GT19
  KF946_06165 (LpxB) [UTW34157.1]
GT28
  KF946_09410 (MurG) [UTW32236.1]
GT30
  KF946_01520 [UTW34319.1]
GT51
  KF946_00155 (MrcB) [UTW33036.1]
  KF946_12540 [UTW32821.1]
GT119
  KF946_06805 (RodA) [UTW34271.1]
  KF946_09415 (FtsW) [UTW32237.1]
GT122
  KF946_08840 [UTW32129.1]
GTnc
  KF946_08850 [UTW32131.1]
CE11
  KF946_09380 (LpxC) [UTW32231.1]
CBM50
  KF946_05730 [UTW34073.1]
  KF946_09970 [UTW32336.1]